Fatty Acid Degradation in Eubacterium aggregans SR12
Subsystem of EMBL GEMs Eubacterium aggregans SR12, a genome-scale metabolic model of Eubacterium aggregans SR12. It holds 3 reactions and 3 genes.
The model file names no subsystems; reactions are grouped by the subsystem or pathway that their identifiers have in BiGG, VMH, KEGG or MetaCyc, so a group may be only a fragment of its pathway.

1. Acyl-CoA dehydrogenase (butanoyl-CoA), EC 1.3.99.2
   Crotonoyl-CoA + H+ + NADH -> Butanoyl-CoA + NAD+  (cytosol)
   Genes: WP_090306415.1 or WP_090307778.1

2. Acyl-CoA dehydrogenase (hexanoyl-CoA), EC 1.3.1.44
   H+ + Trans-Hex-2-enoyl-CoA + NADH -> Hexanoyl-CoA (n-C6:0CoA) + NAD+  (cytosol)
   Genes: WP_090307778.1

3. Fatty acid  CoA ligase  tetradecanoate
   ATP + CoA + Tetradecanoate (n-C14:0) -> AMP + Diphosphate + Tetradecanoyl-CoA (n-C14:0CoA)  (cytosol)
   Genes: WP_090309549.1